Purine nucleoside salvage in Haloferax mucosum ATCC BAA-1512

Class: Purine metabolism. Proteins placed by automatic annotation (unreviewed entries).

Member: purine-nucleoside phosphorylase (EC 2.4.2.1). Genes: C440_16209 (M0I796)
  a purine D-ribonucleoside + phosphate = a purine nucleobase + alpha-D-ribose 1-phosphate [RHEA:19805]
